L-tyrosine biosynthesis in Streptomyces argyrophylli

Class: Amino-acid biosynthesis. Proteins placed by automatic annotation (unreviewed entries).

Sub-pathway: (4-hydroxyphenyl)pyruvate from prephenate (NAD(+) route)
Step 1 of 1: prephenate dehydrogenase (EC 1.3.1.12). Genes: HKX69_27320 (A0A6M4PNM6)
  prephenate + NAD(+) = 3-(4-hydroxyphenyl)pyruvate + CO2 + NADH [RHEA:13869]
